28087.13 (emmamglass/ProbioticsAndWomensHealth): Steroid hormone biosynthesis
Organism: Legionella sainthelensi
11 reactions and 4 genes.
The model file names no subsystems; reactions are grouped by the subsystem or pathway that their identifiers have in BiGG, VMH, KEGG or MetaCyc, so a group may be only a fragment of its pathway.
Identifiers like sast:CD934_00820 are KEGG genes, often of other species, which seem to stand in for this genome's matching genes.

1. Estrone 3-sulfate sulfohydrolase (rxn02798_c), EC 3.1.6.1, 3.1.6.2
   Estrone 3-sulfate + H2O -> Estrone + Sulfate + H+  (cytosol)
   Genes: sast:CD934_00820 or pcay:FRD00_07775

2. 17beta,20alpha-hydroxysteroid dehydrogenase (rxn36715_c), EC 1.1.1.51, 1.1.1.62
   Estradiol + NAD <-> NADH + H+ + Estrone  (cytosol)
   Genes: lcj:NCTC11976_00397

3. 17beta,20alpha-hydroxysteroid dehydrogenase (rxn36714_c), EC 1.1.1.51, 1.1.1.62
   NADP + Estradiol <-> NADPH + H+ + Estrone  (cytosol)
   Genes: lcj:NCTC11976_00397

4. Androst-5-ene-3beta,17beta-diol:NADP+ oxidoreductase (rxn02447_c), EC 1.1.1.51
   Androstenediol + NADP <-> DHA + NADPH + H+  (cytosol)
   Genes: lcj:NCTC11976_00397

5. Androst-5-ene-3beta,17beta-diol:NAD+ oxidoreductase (rxn02446_c), EC 1.1.1.51
   NAD + Androstenediol <-> NADH + H+ + DHA  (cytosol)
   Genes: lcj:NCTC11976_00397

6. 3-Alpha (17-Beta)-Hydroxysteroid Dehydrogenase (Nad+) (rxn31878_c), EC 1.1.1.239, 1.1.1.51, 1.1.1.63
   Testosterone + NAD <-> Androstenedione + NADH + H+  (cytosol)
   Genes: lcj:NCTC11976_00397

7. Testosterone 17-Beta-Dehydrogenase (Nadp+) (rxn33213_c), EC 1.1.1.51, 1.1.1.64
   NADP + Testosterone <-> NADPH + H+ + Androstenedione  (cytosol)
   Genes: lcj:NCTC11976_00397

8. Cortol:NAD+ oxidoreductase (rxn03304_c), EC 1.1.1.53
   Cortol + NAD <-> Urocortisol + NADH + H+  (cytosol)
   Genes: auh:AWM75_00685

9. Cortolone:NAD+ oxidoreductase (rxn03301_c), EC 1.1.1.53
   Cortolone + NAD <-> Urocortisone + NADH + H+  (cytosol)
   Genes: auh:AWM75_00685

10. 3Alpha,20Alpha,21-Trihydroxy-5Beta-Pregnane-11-One:Nad+ Oxidoreductase (rxn03313_c), EC 1.1.1.53
   3alpha,20alpha,21-Trihydroxy-5beta-pregnane-11-one + NAD <-> 5beta-Pregnane-3alpha,21-diol-11,20-dione + NADH + H+  (cytosol)
   Genes: auh:AWM75_00685

11. Pregnanediol:NAD+ oxidoreductase (rxn03316_c), EC 1.1.1.53
   Diol + NAD <-> 3alpha-Hydroxy-5beta-pregnane-20-one + NADH + H+  (cytosol)
   Genes: auh:AWM75_00685